S-adenosyl-L-methionine biosynthesis in Colocasia esculenta

Class: Amino-acid biosynthesis. Proteins placed by automatic annotation (unreviewed entries).

Sub-pathway: S-adenosyl-L-methionine from L-methionine
Step 1 of 1: methionine adenosyltransferase (EC 2.5.1.6). Genes: Taro_006875 (A0A843TY74), Taro_012751 (A0A843UDZ4), Taro_015979 (A0A843UUW1), Taro_025234 (A0A843V8Y2), Taro_053670 (A0A843XNX1)
  L-methionine + ATP + H2O = S-adenosyl-L-methionine + phosphate + diphosphate [RHEA:21080]
